Glycolysis in Blautia wexlerae

Class: Carbohydrate degradation. Proteins placed by automatic annotation (unreviewed entries).

Sub-pathway: D-glyceraldehyde 3-phosphate and glycerone phosphate from D-glucose
Step 2 of 4: glucose-6-phosphate isomerase (EC 5.3.1.9). Genes: pgi (BWLFYP14_01071, A0A564WMN2)
  alpha-D-glucose 6-phosphate = beta-D-fructose 6-phosphate [RHEA:11816]
Step 3 of 4: diphosphate--fructose-6-phosphate 1-phosphotransferase (EC 2.7.1.90). Genes: pfp_2 (BWLFYP14_02767, A0A174P027), pfp_1 (BWLFYP14_00557, A0A564WM08)
  beta-D-fructose 6-phosphate + diphosphate = beta-D-fructose 1,6-bisphosphate + phosphate + H(+) [RHEA:13613]
Step 3 of 4: 6-phosphofructokinase (EC 2.7.1.11). Genes: pfkA_1 (BWLFYP14_00912, A0A174EME6), pfkA_2 (BWLFYP14_01238, A0A564WNU9)
  beta-D-fructose 6-phosphate + ATP = beta-D-fructose 1,6-bisphosphate + ADP + H(+) [RHEA:16109]

Sub-pathway: D-glyceraldehyde 3-phosphate from glycerone phosphate
Step 1 of 1: triose-phosphate isomerase (EC 5.3.1.1). Genes: tpiA (BWLFYP14_03044, A0A564WWB4)
  D-glyceraldehyde 3-phosphate = dihydroxyacetone phosphate [RHEA:18585]

Sub-pathway: pyruvate from D-glyceraldehyde 3-phosphate
Step 2 of 5: phosphoglycerate kinase (EC 2.7.2.3). Genes: pgk (BWLFYP14_03045, A0A174K9E2)
  (2R)-3-phosphoglycerate + ATP = (2R)-3-phospho-glyceroyl phosphate + ADP [RHEA:14801]
Step 3 of 5: phosphoglycerate mutase (2,3-diphosphoglycerate-dependent) (EC 5.4.2.11); phosphoglycerate mutase (2,3-diphosphoglycerate-independent) (EC 5.4.2.12). Genes: gpmI (BWLFYP14_03037, A0A564WWD2)
  (2R)-2-phosphoglycerate = (2R)-3-phosphoglycerate [RHEA:15901]
Step 4 of 5: phosphopyruvate hydratase (EC 4.2.1.11). Genes: eno_3 (BWLFYP14_02583, A0A564WUS7)
  (2R)-2-phosphoglycerate = phosphoenolpyruvate + H2O [RHEA:10164]
Step 5 of 5: pyruvate kinase (EC 2.7.1.40). Genes: pyk (BWLFYP14_01930, A0A564WS40)
  pyruvate + ATP = phosphoenolpyruvate + ADP + H(+) [RHEA:18157]

Not placed at a step:
Other members. Genes: eno_2 (BWLFYP14_02372, A0A564WUE4)
